D-ribose degradation in Paenibacillus rigui

Class: Carbohydrate metabolism. Proteins placed by automatic annotation (unreviewed entries).

Sub-pathway: D-ribose 5-phosphate from beta-D-ribopyranose
Step 2 of 2: ribokinase (EC 2.7.1.15). Genes: rbsK (CF651_21890, A0A229UKX0)
  D-ribose + ATP = D-ribose 5-phosphate + ADP + H(+) [RHEA:13697]
